Pentose phosphate pathway in Haloprofundus marisrubri

Class: Carbohydrate degradation. Proteins placed by automatic annotation (unreviewed entries).

Sub-pathway: D-ribose 5-phosphate from D-ribulose 5-phosphate (non-oxidative stage)
Step 1 of 1: ribose-5-phosphate isomerase (EC 5.3.1.6). Genes: rpiA (AUR64_00790, A0A0W1R425)
  aldehydo-D-ribose 5-phosphate = D-ribulose 5-phosphate [RHEA:14657]

Sub-pathway: D-ribulose 5-phosphate from D-glucose 6-phosphate (oxidative stage)
Step 1 of 3: glucose-6-phosphate dehydrogenase [NAD(P)(+)] (EC 1.1.1.363). Genes: AUR64_06845 (A0A0W1RE52)
  D-glucose 6-phosphate + NAD(+) = 6-phospho-D-glucono-1,5-lactone + NADH + H(+) [RHEA:38215]

Not placed at a step:
Member: phosphogluconate dehydrogenase (NAD(+)-dependent, decarboxylating) (EC 1.1.1.343). Genes: AUR64_13085 (A0A0W1R6X6)
  6-phospho-D-gluconate + NAD(+) = D-ribulose 5-phosphate + CO2 + NADH [RHEA:33023]
